# Cysteine and methionine metabolism - Natronomonas moolapensis
KEGG pathway nmo00270
Organism: Natronomonas moolapensis (Prokaryotes > Archaea > Methanobacteriota > Natronomonas)
Projected from a reference pathway through KEGG orthologs, so not all of it need apply to this organism.
Class: Metabolism > Amino acid metabolism

[Cysteine biosynthesis, serine => cysteine (module M00021, complete in this genome)]
1. L-Serine <=> O-Acetyl-L-serine. L-Serine + Acetyl-CoA <=> O-Acetyl-L-serine + CoA (R00586, EC 2.3.1.30). Catalysed by serine O-acetyltransferase: cysE (Nmlp_1988).
2. O-Acetyl-L-serine + Hydrogen sulfide => L-Cysteine. O-Acetyl-L-serine + Hydrogen sulfide <=> L-Cysteine + Acetate (R00897, EC 2.5.1.47). Catalysed by cysteine synthase: cysK (Nmlp_3161).

[Methionine biosynthesis, aspartate => homoserine => methionine (module M00017, partly present)]
1. L-Aspartate => 4-Phospho-L-aspartate. ATP + L-Aspartate <=> ADP + 4-Phospho-L-aspartate (R00480, EC 2.7.2.4). Catalysed by aspartate kinase: lysC (Nmlp_1034).
2. 4-Phospho-L-aspartate => L-Aspartate 4-semialdehyde. L-Aspartate 4-semialdehyde + Orthophosphate + NADP+ <=> 4-Phospho-L-aspartate + NADPH + H+ (R02291, EC 1.2.1.11). Catalysed by aspartate-semialdehyde dehydrogenase: asd (Nmlp_3475).
3. L-Aspartate 4-semialdehyde <=> L-Homoserine. L-Homoserine + NAD+ <=> L-Aspartate 4-semialdehyde + NADH + H+ (R01773, EC 1.1.1.3). Catalysed by homoserine dehydrogenase: hom (Nmlp_3832). Alternatively: L-Homoserine + NADP+ <=> L-Aspartate 4-semialdehyde + NADPH + H+ (R01775, EC 1.1.1.3). Catalysed by homoserine dehydrogenase: hom.
4. L-Homoserine <=> O-Succinyl-L-homoserine. Succinyl-CoA + L-Homoserine <=> CoA + O-Succinyl-L-homoserine (R01777, EC 2.3.1.46). Catalysed by homoserine O-acetyltransferase/O-succinyltransferase: metX (Nmlp_1415).
5. O-Succinyl-L-homoserine => L-Cystathionine. Reaction R03260. No gene is listed for this step.
6. From the product of step 3: L-Homoserine => O-Phospho-L-homoserine. ATP + L-Homoserine <=> ADP + O-Phospho-L-homoserine (R01771, EC 2.7.1.39). Catalysed by homoserine kinase: thrB (Nmlp_3303).
7. O-Phospho-L-homoserine => L-Cystathionine. Reaction R13363. No gene is listed for this step.
8. L-Cystathionine => L-Homocysteine. Reaction R01286. No gene is listed for this step.
9. L-Homocysteine => L-Methionine. 5-Methyltetrahydropteroyltri-L-glutamate + L-Homocysteine <=> Tetrahydropteroyltri-L-glutamate + L-Methionine (R04405, EC 2.1.1.14). Catalysed by 5-methyltetrahydropteroyltriglutamate--homocysteine methyltransferase: metE1 (Nmlp_2726), metE2 (Nmlp_2727).

[Methionine degradation (module M00035, partly present)]
1. L-Methionine => S-Adenosyl-L-methionine. Orthophosphate + Diphosphate + S-Adenosyl-L-methionine <=> ATP + L-Methionine + H2O (R00177, EC 2.5.1.6). Catalysed by S-adenosylmethionine synthetase: mat (Nmlp_1344).
2. S-Adenosyl-L-methionine => S-Adenosyl-L-homocysteine. S-Adenosyl-L-methionine + DNA cytosine <=> S-Adenosyl-L-homocysteine + 5-Methylcytosine in DNA (R04858, EC 2.1.1.37). Catalysed by DNA (cytosine-5)-methyltransferase 1: Nmlp_2178, Nmlp_2180.
3. S-Adenosyl-L-homocysteine => L-Homocysteine. S-Adenosyl-L-homocysteine + H2O <=> Adenosine + L-Homocysteine (R00192, EC 3.13.2.1). Catalysed by adenosylhomocysteinase: ahcY (Nmlp_1573).
4. L-Serine + L-Homocysteine => L-Cystathionine. Reaction R01290. No gene is listed for this step.

[Further reactions]
- S-Adenosylmethioninamine => 5'-Methylthioadenosine. S-Adenosylmethioninamine + Putrescine <=> 5'-Methylthioadenosine + Spermidine (R01920, EC 2.5.1.16). Catalysed by spermidine synthase: speE (Nmlp_2850).
- Methanethiol => L-Methionine. O-Acetyl-L-homoserine + Methanethiol <=> L-Methionine + Acetate (R00651, EC 2.5.1.49). Catalysed by O-acetylhomoserine (thiol)-lyase: metY1 (Nmlp_1414), metY2 (Nmlp_1417).
- 5'-Methylthioadenosine => 5'-S-Methyl-5'-thioinosine. 5'-Methylthioadenosine + H2O <=> 5'-S-Methyl-5'-thioinosine + Ammonia (R09660, EC 3.5.4.31). Catalysed by 5-methylthioadenosine/S-adenosylhomocysteine deaminase: mtaD (Nmlp_1575).
- S-Inosyl-L-homocysteine => S-Adenosyl-L-homocysteine. S-Adenosyl-L-homocysteine + H2O <=> S-Inosyl-L-homocysteine + Ammonia (R00193, EC 3.5.4.28). Catalysed by 5-methylthioadenosine/S-adenosylhomocysteine deaminase: mtaD.
- L-Homoserine => O-Acetyl-L-homoserine. Acetyl-CoA + L-Homoserine <=> CoA + O-Acetyl-L-homoserine (R01776, EC 2.3.1.31). Catalysed by homoserine O-acetyltransferase/O-succinyltransferase: metX.
- O-Acetyl-L-homoserine => L-Homocysteine. O-Acetyl-L-homoserine + Hydrogen sulfide <=> L-Homocysteine + Acetate (R01287, EC 2.5.1.49). Catalysed by O-acetylhomoserine (thiol)-lyase: metY1, metY2.
- O-Acetyl-L-homoserine => L-Homocysteine. O-Acetyl-L-homoserine + Thiosulfate + Thioredoxin + H+ <=> L-Homocysteine + Sulfite + Thioredoxin disulfide + Acetate (R02026). Catalysed by O-acetylhomoserine (thiol)-lyase: metY1, metY2.
- 2-Oxobutanoate <=> (S)-2-Aminobutanoate. (S)-2-Aminobutanoate + 2-Oxoglutarate <=> 2-Oxobutanoate + L-Glutamate (R10991, EC 2.6.1.42). Catalysed by branched-chain amino acid aminotransferase: pabC (Nmlp_1108), ilvE1 (Nmlp_1187).
- 3-Sulfino-L-alanine => 3-Sulfinylpyruvate. 3-Sulfino-L-alanine + 2-Oxoglutarate <=> 3-Sulfinylpyruvate + L-Glutamate (R02619, EC 2.6.1.1). Catalysed by aspartate aminotransferase: aspC3 (Nmlp_1951), aspC2 (Nmlp_3512).
- Mercaptopyruvate => Pyruvate. Mercaptopyruvate + Thioredoxin <=> Hydrogen sulfide + Pyruvate + Thioredoxin disulfide (R03105, EC 2.8.1.2). Catalysed by thiosulfate/3-mercaptopyruvate sulfurtransferase: tssA2 (Nmlp_2776), tssA1 (Nmlp_2777).
- L-Cysteine <=> Mercaptopyruvate. L-Cysteine + 2-Oxoglutarate <=> Mercaptopyruvate + Glutamate (R00896, EC 2.6.1.1). Catalysed by aspartate aminotransferase: aspC3, aspC2.
- L-Cysteate <=> 3-Sulfopyruvate. L-Cysteate + 2-Oxoglutarate <=> 3-Sulfopyruvate + L-Glutamate (R02433, EC 2.6.1.1). Catalysed by aspartate aminotransferase: aspC3, aspC2.
- 3-Phosphonooxypyruvate <=> 3-Phospho-D-glycerate. 3-Phospho-D-glycerate + NAD+ <=> 3-Phosphonooxypyruvate + NADH + H+ (R01513, EC 1.1.1.95). Catalysed by D-3-phosphoglycerate dehydrogenase / 2-oxoglutarate reductase: serA1 (Nmlp_1421), serA3 (Nmlp_2209).
- O-Phospho-L-serine => L-Cysteine. O-Phospho-L-serine + Hydrogen sulfide <=> L-Cysteine + Orthophosphate (R07274, EC 2.5.1.47). Catalysed by cysteine synthase: cysK.
- (2R)-3-Sulfolactate <=> 3-Sulfopyruvate. (2R)-3-Sulfolactate + NAD+ <=> 3-Sulfopyruvate + NADH + H+ (R07136, EC 1.1.1.37). Catalysed by malate dehydrogenase: mdh (Nmlp_3935).

[Modules complete in this genome]
- Cysteine biosynthesis, serine => cysteine (M00021)
